# Protein homeostasis > ubiquitin-proteasome system > N-degron pathways > Pro/N-degron pathway > GID ubiquitination complex > component GID5

Organism: Carica papaya
Source: MapMan bin assignment (PLAZA 5.0)

Genes assigned to this bin (2):
- Cpa.g.sc84.55
- Cpa.g.sc84.54

Identifier: 19.2.1.3.1.5
Parent bin: Protein homeostasis > ubiquitin-proteasome system > N-degron pathways > Pro/N-degron pathway > GID ubiquitination complex
